Organism: Clostridium tyrobutyricum DIVETGP. Proteins placed by automatic annotation (unreviewed entries).

Sub-pathway: iminoaspartate from L-aspartate (oxidase route)
Step 1 of 1: L-aspartate oxidase (EC 1.4.3.16). Genes: CTDIVETGP_0793 (W6N2V6)
  L-aspartate + O2 = iminosuccinate + H2O2 [RHEA:25876]

Sub-pathway: nicotinate D-ribonucleotide from nicotinate
Step 1 of 1: nicotinate phosphoribosyltransferase (EC 6.3.4.21). Genes: CTDIVETGP_0278 (W6N1T1)
  5-phospho-alpha-D-ribose 1-diphosphate + nicotinate + ATP + H2O = nicotinate beta-D-ribonucleotide + ADP + phosphate + diphosphate [RHEA:36163]

Sub-pathway: quinolinate from iminoaspartate
Step 1 of 1: quinolinate synthase (EC 2.5.1.72). Genes: nadA (CTDIVETGP_0792, W6NF99)
  iminosuccinate + dihydroxyacetone phosphate = quinolinate + phosphate + 2 H2O + H(+) [RHEA:25888]

Sub-pathway: nicotinate D-ribonucleotide from quinolinate
Step 1 of 1: nicotinate-nucleotide diphosphorylase (carboxylating) (EC 2.4.2.19). Genes: CTDIVETGP_0794 (W6N638)
  nicotinate beta-D-ribonucleotide + CO2 + diphosphate = quinolinate + 5-phospho-alpha-D-ribose 1-diphosphate + 2 H(+) [RHEA:12733]

Sub-pathway: deamido-NAD(+) from nicotinate D-ribonucleotide
Step 1 of 1: nicotinate-nucleotide adenylyltransferase (EC 2.7.7.18). Genes: nadD (CTDIVETGP_2659, W6NAJ9)
  nicotinate beta-D-ribonucleotide + ATP + H(+) = deamido-NAD(+) + diphosphate [RHEA:22860]

Sub-pathway: NAD(+) from deamido-NAD(+) (L-Gln route)
Step 1 of 1: NAD(+) synthase (glutamine-hydrolyzing) (EC 6.3.5.1). Genes: nadE (CTDIVETGP_0584, W6N5I8)
  deamido-NAD(+) + L-glutamine + ATP + H2O = L-glutamate + AMP + diphosphate + NAD(+) + H(+) [RHEA:24384]

Pathway: NAD(+) biosynthesis (cofactor biosynthesis) in Clostridium tyrobutyricum DIVETGP.
